Pathway: Vitamin B6 metabolism - Parasphingopyxis algicola
KEGG pathway palg00750
Organism: Parasphingopyxis algicola (Prokaryotes > Bacteria > Alphaproteobacteria > Parasphingopyxis)
Genes are placed on KEGG's reference pathway by orthology. The organism may not use every step.
Class: Metabolism > Metabolism of cofactors and vitamins

[Pyridoxal phosphate biosynthesis, erythrose-4P => pyridoxal-P (module M00124, partly present)]
Step 1: D-Erythrose 4-phosphate <=> 4-Phospho-D-erythronate. Reaction R01825. No gene is listed for this step.
Step 2: 4-Phospho-D-erythronate <=> 2-Oxo-3-hydroxy-4-phosphobutanoate. Reaction R04210. No gene is listed for this step.
Step 3: 2-Oxo-3-hydroxy-4-phosphobutanoate <=> O-Phospho-4-hydroxy-L-threonine. O-Phospho-4-hydroxy-L-threonine + 2-Oxoglutarate <=> 2-Oxo-3-hydroxy-4-phosphobutanoate + L-Glutamate (R05085, EC 2.6.1.52). Catalysed by phosphoserine aminotransferase: HFP57_08105.
Step 4: O-Phospho-4-hydroxy-L-threonine => 2-Amino-3-oxo-4-phosphonooxybutyrate. O-Phospho-4-hydroxy-L-threonine + NAD+ <=> 2-Amino-3-oxo-4-phosphonooxybutyrate + NADH + H+ (R05681, EC 1.1.1.262). Catalysed by 4-hydroxythreonine-4-phosphate dehydrogenase: pdxA (HFP57_03125).
Step 5: 2-Amino-3-oxo-4-phosphonooxybutyrate => 3-Amino-2-oxopropyl phosphate. 2-Amino-3-oxo-4-phosphonooxybutyrate <=> 3-Amino-2-oxopropyl phosphate + CO2 (R07406, EC 1.1.1.262). Catalysed by 4-hydroxythreonine-4-phosphate dehydrogenase: pdxA.
Step 6: 3-Amino-2-oxopropyl phosphate => Pyridoxine phosphate. 3-Amino-2-oxopropyl phosphate + 1-Deoxy-D-xylulose 5-phosphate <=> Pyridoxine phosphate + Orthophosphate + 2 H2O (R05838, EC 2.6.99.2). Catalysed by pyridoxine 5-phosphate synthase: HFP57_09625.
Step 7: Pyridoxine phosphate => Pyridoxal phosphate. Pyridoxine phosphate + Oxygen <=> Hydrogen peroxide + Pyridoxal phosphate (R00278, EC 1.4.3.5). Catalysed by pyridoxamine 5'-phosphate oxidase: pdxH (HFP57_08175).

[Further reactions]
  O-Phospho-4-hydroxy-L-threonine => 4-Hydroxy-L-threonine. O-Phospho-4-hydroxy-L-threonine + H2O <=> 4-Hydroxy-L-threonine + Orthophosphate (R05086, EC 4.2.3.1). Catalysed by threonine synthase: HFP57_00020, HFP57_09575.
  Pyridoxine <=> Pyridoxal. Pyridoxine + NADP+ <=> Pyridoxal + NADPH + H+ (R01708, EC 1.1.1.65). Catalysed by pyridoxine 4-dehydrogenase: HFP57_00325.
  Pyridoxine <=> Pyridoxal. Pyridoxine + Oxygen <=> Pyridoxal + Hydrogen peroxide (R01711, EC 1.4.3.5). Catalysed by pyridoxamine 5'-phosphate oxidase: pdxH.
  Pyridoxamine phosphate => Pyridoxal phosphate. Pyridoxamine phosphate + H2O + Oxygen <=> Pyridoxal phosphate + Ammonia + Hydrogen peroxide (R00277, EC 1.4.3.5). Catalysed by pyridoxamine 5'-phosphate oxidase: pdxH.
  Pyridoxamine <=> Pyridoxal. Pyridoxamine + H2O + Oxygen <=> Pyridoxal + Ammonia + Hydrogen peroxide (R01710, EC 1.4.3.5). Catalysed by pyridoxamine 5'-phosphate oxidase: pdxH.
